Organism: Basilea psittacipulmonis DSM 24701. Proteins placed by automatic annotation (unreviewed entries).

Other members. Genes: IX83_00230 (A0A077DAN8), IX83_07595 (A0A077DEA8), IX83_00210 (A0A077DEW2), IX83_00255 (A0A077DFM0)

Pathway: lipooligosaccharide biosynthesis (bacterial outer membrane biogenesis) in Basilea psittacipulmonis DSM 24701.
